Archaeal ribosomal proteins in Halalkalibacter krulwichiae AM31D

Genome GCF_002109385.1 (Bacilli); 2 of 33 orthologous groups present.

- Rpl7Ae, Ribosomal protein L7Ae (RNA K-turn-binding protein) (COG1358): BkAM31D_RS00645 (WP_066159542.1, 82 aa), BkAM31D_RS13315 (WP_066150126.1, 100 aa)
- RPL14A, Ribosomal protein L14E/L6E/L27E (COG2163): BkAM31D_RS00795 (WP_066159619.1, 102 aa)
Not found in this genome: RPP1A (COG2058), RPL13 (COG4352), RPL15A (COG1632), RPL18A (COG1727), RPL19A (COG2147), RPL20A (COG2157), RPL21A (COG2139), RPL24A (COG2075), RPL30E (COG1911), RPL31A (COG2097), Rpl32e (COG1717), RPL34A (COG2174), Rpl35A (COG2451), RPL43A (COG1997), RPL37A (COG2126), RPL39 (COG2167), RPL40A (COG1552), RPL42A (COG1631), RPS3A (COG1890), RPS4A (COG1471), RPS6A (COG2125), RPS8A (COG2007), RPS17A (COG1383), RPS19A (COG2238), RPS24A (COG2004), RPS25 (COG4901), RPS26B (COG4830), RPS27ae (COG1998), RPS27A (COG2051), RPS28A (COG2053), RPS30 (COG4919)
